A KEGG organism pathway
Organism: Candidatus Thioglobus sp. NP1 (Prokaryotes > Bacteria > other Gammaproteobacteria > Thioglobus)
The steps and any description are KEGG's general ones. This genome's genes are matched to them by orthology.

[Reactions]
- L-Leucine <=> 4-Methyl-2-oxopentanoate. L-Leucine + 2-Oxoglutarate <=> 4-Methyl-2-oxopentanoate + L-Glutamate (R01090, EC 2.6.1.42). Catalysed by branched-chain amino acid aminotransferase: CRN91_05475.
- Enzyme N6-(dihydrolipoyl)lysine => Enzyme N6-(lipoyl)lysine. Enzyme N6-(dihydrolipoyl)lysine + NAD+ <=> Enzyme N6-(lipoyl)lysine + NADH + H+ (R07618, EC 1.8.1.4). Catalysed by dihydrolipoyl dehydrogenase: lpdA (CRN91_02690).
- 3-Methylbutanoyl-CoA => 3-Methylcrotonyl-CoA. 3-Methylbutanoyl-CoA + FAD <=> 3-Methylcrotonyl-CoA + FADH2 (R04095, EC 1.3.8.7). Catalysed by acyl-CoA dehydrogenase: CRN91_08565.
- (S)-2-Methylbutanoyl-CoA => 2-Methylbut-2-enoyl-CoA. (S)-2-Methylbutanoyl-CoA + Acceptor <=> 2-Methylbut-2-enoyl-CoA + Reduced acceptor (R03172, EC 1.3.8.7). Catalysed by acyl-CoA dehydrogenase: CRN91_08565.
- 2-Methylacetoacetyl-CoA => Propanoyl-CoA + Acetyl-CoA. Propanoyl-CoA + Acetyl-CoA <=> CoA + 2-Methylacetoacetyl-CoA (R00927, EC 2.3.1.16). Catalysed by acetyl-CoA acyltransferase: CRN91_00010.
- Acetyl-CoA <=> Acetoacetyl-CoA. 2 Acetyl-CoA <=> CoA + Acetoacetyl-CoA (R00238, EC 2.3.1.16, 2.3.1.9). Catalysed by acetyl-CoA C-acetyltransferase: CRN91_07035; acetyl-CoA acyltransferase: CRN91_00010.
- 2-Methylpropanoyl-CoA => 2-Methylprop-2-enoyl-CoA. 2-Methylpropanoyl-CoA + Acceptor <=> 2-Methylprop-2-enoyl-CoA + Reduced acceptor (R02661, EC 1.3.8.7). Catalysed by acyl-CoA dehydrogenase: CRN91_08565.
- (S)-3-Hydroxyisobutyrate <=> (S)-Methylmalonate semialdehyde. (S)-3-Hydroxyisobutyrate + NAD+ <=> (S)-Methylmalonate semialdehyde + NADH + H+ (R05066, EC 1.1.1.31). Catalysed by 3-hydroxyisobutyrate dehydrogenase: CRN91_00700.
- (S)-Methylmalonate semialdehyde => Methylmalonate. (S)-Methylmalonate semialdehyde + NAD+ + H2O <=> Methylmalonate + NADH + H+ (R03869, EC 1.2.1.3). Catalysed by aldehyde dehydrogenase (NAD+): CRN91_06850, CRN91_05100.
- Acetoacetate => Acetoacetyl-CoA. ATP + Acetoacetate + CoA <=> AMP + Diphosphate + Acetoacetyl-CoA (R01357, EC 6.2.1.16). Catalysed by acetoacetyl-CoA synthetase: CRN91_08605.
- L-Valine <=> 3-Methyl-2-oxobutanoic acid. L-Valine + 2-Oxoglutarate <=> 3-Methyl-2-oxobutanoic acid + L-Glutamate (R01214, EC 2.6.1.42). Catalysed by branched-chain amino acid aminotransferase: CRN91_05475.
- 2-Methyl-3-oxopropanoate => Propanoyl-CoA. 2-Methyl-3-oxopropanoate + CoA + NAD+ <=> Propanoyl-CoA + CO2 + NADH + H+ (R00922, EC 1.2.1.27). Catalysed by malonate-semialdehyde dehydrogenase (acetylating) / methylmalonate-semialdehyde dehydrogenase: mmsA (CRN91_07000).
- L-Isoleucine <=> (S)-3-Methyl-2-oxopentanoic acid. L-Isoleucine + 2-Oxoglutarate <=> (S)-3-Methyl-2-oxopentanoic acid + L-Glutamate (R02199, EC 2.6.1.42). Catalysed by branched-chain amino acid aminotransferase: CRN91_05475.
- L-3-Aminoisobutanoate <=> (S)-Methylmalonate semialdehyde. L-Alanine + (S)-Methylmalonate semialdehyde <=> Pyruvate + L-3-Aminoisobutanoate (R04187, EC 2.6.1.18). Catalysed by beta-alanine--pyruvate transaminase: CRN91_06220, CRN91_07005.

[Compounds on the reference map, across all species]
Acetyl-CoA; Thiamin diphosphate; Succinyl-CoA; Propanoyl-CoA; L-Leucine; 3-Methyl-2-oxobutanoic acid; Acetoacetate; L-Valine; 4-Methyl-2-oxopentanoate; Acetoacetyl-CoA; 2-Methyl-3-oxopropanoate; (S)-3-Hydroxy-3-methylglutaryl-CoA; L-Isoleucine; 2-Methylpropanoyl-CoA; (S)-3-Methyl-2-oxopentanoic acid; (S)-Methylmalonyl-CoA; (R)-3-Amino-2-methylpropanoate; (R)-Methylmalonyl-CoA; Methylmalonate; 3-Methylbutanoyl-CoA; 3-Methylcrotonyl-CoA; 3-Methylglutaconyl-CoA; L-3-Aminoisobutanoate; 2-Methylacetoacetyl-CoA; 2-Methylbut-2-enoyl-CoA; 2-Methylprop-2-enoyl-CoA; (2S,3S)-3-Hydroxy-2-methylbutanoyl-CoA; Branched chain fatty acid; 3-Hydroxyisovaleryl-CoA; (S)-3-Hydroxyisobutyryl-CoA; (S)-3-Hydroxyisobutyrate; (S)-Methylmalonate semialdehyde; Enzyme N6-(lipoyl)lysine; Enzyme N6-(dihydrolipoyl)lysine; 3-Methyl-1-hydroxybutyl-ThPP; [Dihydrolipoyllysine-residue (2-methylpropanoyl)transferase] S-(3-methylbutanoyl)dihydrolipoyllysine; 2-Methyl-1-hydroxypropyl-ThPP; [Dihydrolipoyllysine-residue (2-methylpropanoyl)transferase] S-(2-methylpropanoyl)dihydrolipoyllysine; 2-Methyl-1-hydroxybutyl-ThPP; [Dihydrolipoyllysine-residue (2-methylpropanoyl)transferase] S-(2-methylbutanoyl)dihydrolipoyllysine; (S)-2-Methylbutanoyl-CoA; 3-Hydroxyisovalerate

Name of this pathway: Valine, leucine and isoleucine degradation - Candidatus Thioglobus sp. NP1
KEGG pathway thin00280
Class: Metabolism > Amino acid metabolism

[Related pathways]
- Citrate cycle (TCA cycle); Pyrimidine metabolism; Valine, leucine and isoleucine biosynthesis; Propanoate metabolism; Terpenoid backbone biosynthesis
